23S rRNA modification in Halomonas elongata DSM 2581

Genome GCF_000196875.2 (Gammaproteobacteria); 10 of 12 orthologous groups present.

- RlmE, 23S rRNA U2552 (ribose-2'-O)-methylase RlmE/FtsJ (COG0293; EC 2.1.1.166): HELO_RS17265 (WP_049786253.1, 196 aa)
- RlmH, 23S rRNA pseudoU1915 N3-methylase RlmH (COG1576; EC 2.1.1.177): HELO_RS06560 (WP_013331952.1, 155 aa)
- RlmJ, 23S rRNA A2030 N6-methylase RlmJ (COG2961; EC 2.1.1.266): HELO_RS19045 (WP_013334223.1, 283 aa)
- RlmK, 23S rRNA G2069 N7-methylase RlmK or C1962 C5-methylase RlmI (COG1092; EC 2.1.1.264): HELO_RS11305 (WP_041602103.1, 733 aa), HELO_RS15430 (WP_013333578.1, 398 aa)
- RlmL, 23S rRNA G2445 N2-methylase RlmL (COG0116; EC 2.1.1.173): HELO_RS11305 (WP_041602103.1, 733 aa)
- RlmM, 23S rRNA C2498 (ribose-2'-O)-methylase RlmM (COG2933; EC 2.1.1.186): HELO_RS03995 (WP_174208837.1, 356 aa)
- RlmN, 23S rRNA A2503 and tRNA A37 adenine C2-methylase RlmN (COG0820; EC 2.1.1.192): HELO_RS02060 (WP_041601853.1, 375 aa)
- RlhA, 23S rRNA C2501 and tRNA U34 5'-hydroxylation protein RlhA/YrrN/YrrO (COG0826): HELO_RS03360 (WP_013331391.1, 306 aa), HELO_RS03365 (WP_013331392.1, 331 aa), HELO_RS07935 (WP_013332201.1, 470 aa)
- RluA, 23S rRNA- or tRNA-specific pseudouridine synthase RluA (COG0564; EC 5.4.99.28;EC 5.4.99.29): HELO_RS01720 (WP_041601843.1, 319 aa), HELO_RS01930 (WP_109637587.1, 255 aa), HELO_RS05340 (WP_013331746.1, 315 aa)
- YhaM, 23S rRNA maturation 3'-5' exoribonuclease YhaM (COG3481): HELO_RS16965 (WP_013333848.1, 624 aa)
Not found in this genome: RlmF (COG3129), MrnC (COG1939)
